Protoheme biosynthesis in Sarcoptes scabiei

Class: Porphyrin-containing compound metabolism. Proteins placed by automatic annotation (unreviewed entries).

Sub-pathway: protoheme from protoporphyrin-IX
Step 1 of 1: protoporphyrin ferrochelatase (EC 4.98.1.1). Genes: SSS_4012 (A0A834R6G8)
  heme b + 2 H(+) = protoporphyrin IX + Fe(2+) [RHEA:22584]
